Sterigmatocystin/Aflatoxin biosynthesis in Aspergillus oryzae
Subsystem of pAo_NRRL_471 (panAsp-GEM), a genome-scale metabolic model of Aspergillus oryzae. It holds 18 reactions and 17 genes.

- acetyl-CoA + 9 malonyl-CoA + oxygen -> norsolorinic acid in the cytoplasm. Fatty acid synthase, encoded by cluster_257 or cluster_345 or cluster_488.
- NADPH + norsolorinic acid -> averantin + NADP(+) in the cytoplasm. Norsolorinic acid reductase (EC 1.1.1.-), encoded by cluster_10133 or cluster_833.
- averantin + NADPH + oxygen -> H2O + 5-hydroxyaverantin + NADP(+) in the cytoplasm. cytochrome P450 monooxygenase (EC 1.14.-.-), encoded by cluster_2504 or cluster_5751 or cluster_833.
- 5-hydroxyaverantin + NAD(+) + S-adenosyl-L-methionine -> averufin + NADH in the cytoplasm. Short-chain alcohol dehydrogenases, encoded by cluster_13407.
- averufin + oxygen -> versiconal hemiacetal acetate in the cytoplasm. Sterigmatocystin biosynthesis protein stcO, encoded by cluster_4077.
- H2O + versiconal hemiacetal acetate -> S-adenosyl-L-methionine + versiconal in the cytoplasm. Sterigmatocystin biosynthesis lipase/esterase STCI, encoded by cluster_833.
- 6-demethylsterigmatocystin + S-adenosyl-L-methionine -> S-adenosyl-L-homocysteine + sterigmatocystin in the cytoplasm. Demethylsterigmatocystin 6-O-methyltransferase (EC 2.1.1.109), encoded by cluster_2237.
- S-adenosyl-L-methionine + sterigmatocystin -> 7-O-methylsterigmatocystin + S-adenosyl-L-homocysteine in the cytoplasm. Demethylsterigmatocystin 6-O-methyltransferase (EC 2.1.1.110), encoded by cluster_10013 or cluster_4077.
- NADPH + oxygen + 7-O-methylsterigmatocystin -> aflatoxin B1 + H2O + NADP(+) in the cytoplasm. O-Methylsterigmatocystin oxidoreductase (EC 1.14.1.-), encoded by cluster_2298 or cluster_4077 or cluster_7074 or cluster_9600 or cluster_9895.
- NADPH + oxygen + 7-O-methylsterigmatocystin -> aflatoxin G1 + H2O + NADP(+) in the cytoplasm. O-Methylsterigmatocystin oxidoreductase (EC 1.14.1.-), encoded by cluster_2298 or cluster_4077 or cluster_7074 or cluster_9600 or cluster_9895.
- dihydrodemethylsterigmatocystin + S-adenosyl-L-methionine -> dihydrosterigmatocystin + S-adenosyl-L-homocysteine in the cytoplasm. Demethylsterigmatocystin 6-O-methyltransferase (EC 2.1.1.109), encoded by cluster_2237.
- dihydrosterigmatocystin + S-adenosyl-L-methionine -> dihydro-O-methylsterigmatocystin + S-adenosyl-L-homocysteine in the cytoplasm. Demethylsterigmatocystin 6-O-methyltransferase (EC 2.1.1.110), encoded by cluster_10013 or cluster_4077.
- dihydro-O-methylsterigmatocystin + NADPH + oxygen -> aflatoxin B2 + H2O + NADP(+) in the cytoplasm. O-Methylsterigmatocystin oxidoreductase (EC 1.14.1.-), encoded by cluster_2298 or cluster_4077 or cluster_7074 or cluster_9600 or cluster_9895.
- dihydro-O-methylsterigmatocystin + NADPH + oxygen -> aflatoxin G2 + H2O + NADP(+) in the cytoplasm. O-Methylsterigmatocystin oxidoreductase (EC 1.14.1.-), encoded by cluster_2298 or cluster_4077 or cluster_7074 or cluster_9600 or cluster_9895.
- versiconal -> H2O + versicolorin B in the cytoplasm. Versicolorin B synthase, encoded by cluster_5214.
- NAD(+) + versicolorin B -> NADH + versicolorin A in the cytoplasm. Sterigmatocystin biosynthesis P450 monooxygenase, encoded by cluster_8055.
- NADPH + versicolorin A -> 6-demethylsterigmatocystin + H2O + NADP(+) in the cytoplasm. 1,3,6,8-tetrahydroxynaphthalene reductase (EC 1.1.-.-), encoded by cluster_2504 or cluster_833.
- NADPH + versicolorin B -> dihydrodemethylsterigmatocystin + H2O + NADP(+) in the cytoplasm. 1,3,6,8-tetrahydroxynaphthalene reductase (EC 1.1.-.-), encoded by cluster_2504 or cluster_833.